Tricarboxylic acid cycle in Ewingella americana ATCC 33852

Class: Carbohydrate metabolism. Proteins placed by automatic annotation (unreviewed entries).

Sub-pathway: succinate from succinyl-CoA (ligase route)
Step 1 of 1: succinate--CoA ligase (ADP-forming) (EC 6.2.1.5); succinate--CoA ligase (GDP-forming) (EC 6.2.1.4). Genes: sucC (GEAM_0793, A0A085GLE0), sucD (GEAM_0794, A0A085GLE1)
  succinate + ATP + CoA = succinyl-CoA + ADP + phosphate [RHEA:17661]
  GTP + succinate + CoA = succinyl-CoA + GDP + phosphate [RHEA:22120]

Sub-pathway: fumarate from succinate (eukaryal route)
Step 1 of 1: succinate dehydrogenase (EC 1.3.5.1). Genes: sdhA (GEAM_0789, A0A085GLD6)
  a quinone + succinate = fumarate + a quinol [RHEA:40523]

Sub-pathway: (S)-malate from fumarate
Step 1 of 1: fumarate hydratase (EC 4.2.1.2). Genes: fumC (GEAM_1611, A0A085GE40)
  (S)-malate = fumarate + H2O [RHEA:12460]

Sub-pathway: oxaloacetate from (S)-malate (quinone route)
Step 1 of 1: malate dehydrogenase (quinone) (EC 1.1.5.4). Genes: mqo (GEAM_3526, A0A085G5G8)
  (S)-malate + a quinone = a quinol + oxaloacetate [RHEA:46012]

Sub-pathway: isocitrate from oxaloacetate
Step 1 of 2: citrate synthase (unknown stereospecificity) (EC 2.3.3.16); citrate (Si)-synthase (EC 2.3.3.1). Genes: gltA (GEAM_0786, A0A085GLD3)
  oxaloacetate + acetyl-CoA + H2O = citrate + CoA + H(+) [RHEA:16845]
Step 2 of 2: aconitate hydratase (EC 4.2.1.3). Genes: acnA (GEAM_1940, A0A085GA77)
  citrate = D-threo-isocitrate [RHEA:10336]
Step 2 of 2: aconitate hydratase (EC 4.2.1.3); 2-methylisocitrate dehydratase (EC 4.2.1.99). Genes: acnB (GEAM_0301, A0A085GQ30)
  citrate = D-threo-isocitrate [RHEA:10336]
  (2S,3R)-3-hydroxybutane-1,2,3-tricarboxylate = 2-methyl-cis-aconitate + H2O [RHEA:17941]

Not placed at a step:
Other members. Genes: GEAM_4170 (A0A085G1G9), sdhD (GEAM_0788, A0A085GLD5)
